MapMan bin: Cell cycle organisation > organelle division > plastid division > regulatory protein (GC1/SulA)
Species: Punica granatum
Database: MapMan bin assignment (PLAZA 5.0)
Identifier: 13.6.1.5
Parent bin: Cell cycle organisation > organelle division > plastid division

Genes assigned to this bin (1):
- PGR042G0282
